Taurine and hypotaurine metabolism - Cricetulus griseus (Chinese hamster)
KEGG pathway cge00430
Organism: Cricetulus griseus (Chinese hamster) (Eukaryotes > Animals > Mammals > Rodents)
The steps and any description are KEGG's general ones. This genome's genes are matched to them by orthology.
Class: Metabolism > Metabolism of other amino acids

## Reactions
- L-Cysteine => 3-Sulfino-L-alanine. L-Cysteine + Oxygen <=> 3-Sulfino-L-alanine (R00893, EC 1.13.11.20). Catalysed by cysteine dioxygenase: Cdo1 (100760315).
- L-Cysteate => Taurine. L-Cysteate <=> Taurine + CO2 (R01682, EC 4.1.1.15, 4.1.1.29). Catalysed by glutamate decarboxylase: Gad1 (100765882), Gad2 (100757642); sulfinoalanine decarboxylase / aspartate 1-decarboxylase: Gadl1 (100752374), Csad (100751520).
- Taurine => 5-L-Glutamyl-taurine. (5-L-Glutamyl)-peptide + Taurine <=> Peptide + 5-L-Glutamyl-taurine (R01687, EC 2.3.2.2). Catalysed by gamma-glutamyltranspeptidase / glutathione hydrolase: Ggt6 (100758668), Ggt7 (100752303); gamma-glutamyltranspeptidase / glutathione hydrolase / leukotriene-C4 hydrolase: Ggt1 (100763802), Ggt5 (100764088).
- Taurine => Taurocholate. Choloyl-CoA + Taurine <=> CoA + Taurocholate (R03720, EC 2.3.1.65). Catalysed by bile acid-CoA:amino acid N-acyltransferase: 100756541, Baat (100756252).
- 3-Sulfino-L-alanine => Hypotaurine. 3-Sulfino-L-alanine <=> Hypotaurine + CO2 (R02466, EC 4.1.1.15, 4.1.1.29). Catalysed by glutamate decarboxylase: Gad1, Gad2; sulfinoalanine decarboxylase / aspartate 1-decarboxylase: Gadl1, Csad.
- Hypotaurine => Taurine. Hypotaurine + NADPH + H+ + Oxygen <=> Taurine + NADP+ + H2O (R12959, EC 1.8.1.-). Catalysed by dimethylaniline monooxygenase (N-oxide forming) / hypotaurine monooxygenase: Fmo5 (100750494), Fmo1 (100750993), 100751286, 100751580, Fmo4 (100753048), Fmo2 (100753345), 100773198, 100773480.
- Cysteamine => Hypotaurine. Cysteamine + Oxygen <=> Hypotaurine (R02467, EC 1.13.11.19). Catalysed by cysteamine dioxygenase: 113833430.

## Compounds on the reference map, across all species
Pyruvate; Acetyl-CoA; L-Glutamate; 2-Oxoglutarate; Acetate; L-Alanine; Acetaldehyde; Sulfite; L-Cysteine; Acetyl phosphate; Taurine; L-Cysteate; Hypotaurine; Sulfoacetaldehyde; 3-Sulfino-L-alanine; Cysteamine; Taurocyamine; N-Phosphotaurocyamine; Taurocholate; 2-Hydroxyethanesulfonate; 5-L-Glutamyl-taurine; Aminoacetaldehyde; Sulfoacetate; Sulfoacetyl-CoA

## Related pathways
- Cysteine and methionine metabolism; Glutathione metabolism; Pyruvate metabolism; Sulfur metabolism

## References
- Cook AM and Denger K. Dissimilation of the C2 sulfonates. Arch Microbiol 179:1-6 (2002) doi:10.1007/s00203-002-0497-0
- Laue H and Cook AM. Biochemical and molecular characterization of taurine:pyruvate aminotransferase from the anaerobe Bilophila wadsworthia. Eur J Biochem 267:6841-8 (2000) doi:10.1046/j.1432-1033.2000.01782.x
- Ruff J et al. Sulphoacetaldehyde acetyltransferase yields acetyl phosphate: purification from Alcaligenes defragrans and gene clusters in taurine degradation. Biochem J 369:275-85 (2003) doi:10.1042/BJ20021455
- Bruggemann C et al. Enzymes and genes of taurine and isethionate dissimilation in Paracoccus denitrificans. Microbiology 150:805-16 (2004) doi:10.1099/mic.0.26795-0
- Denger K et al. Sulfoacetate generated by Rhodopseudomonas palustris from taurine. Arch Microbiol 182:254-8 (2004) doi:10.1007/s00203-004-0678-0
- Denger K et al. Rhodococcus opacus expresses the xsc gene to utilize taurine as a carbon source or as a nitrogen source but not as a sulfur source. Microbiology 150:1859-67 (2004) doi:10.1099/mic.0.27077-0
- Styp von Rekowski K et al. Isethionate as a product from taurine during nitrogen-limited growth of Klebsiella oxytoca TauN1. Arch Microbiol 183:325-30 (2005) doi:10.1007/s00203-005-0776-7
- Jacobsen JG and Smith LH. Biochemistry and physiology of taurine and taurine derivatives. Physiol Rev 48:424-511 (1968) PMID:4297098
